Protein export - Bradyrhizobium ontarionense
KEGG pathway boy03060
Organism: Bradyrhizobium ontarionense (Prokaryotes > Bacteria > Alphaproteobacteria > Bradyrhizobium)
Genes are placed on KEGG's reference pathway by orthology. The organism may not use every step.
Only part of this genome's gene assignments is listed here.
Class: Genetic Information Processing > Folding, sorting and degradation

[Genes]
- ffs (LQG66_25250): signal recognition particle 4.5S RNA [K01983]
- secA (LQG66_24430): preprotein translocase subunit SecA [K03070; EC 7.4.2.8]
- secB (LQG66_23165): preprotein translocase subunit SecB [K03071]
- secE (LQG66_09325): preprotein translocase subunit SecE [K03073]
- secF (LQG66_06220): preprotein translocase subunit SecF [K03074]
- secG (LQG66_06590): preprotein translocase subunit SecG [K03075]
- secY (LQG66_09115): preprotein translocase subunit SecY [K03076]
- lepB (LQG66_07740): signal peptidase I [K03100; EC 3.4.21.89]
- lepB (LQG66_10165): signal peptidase I [K03100; EC 3.4.21.89]
- lepB (LQG66_27510): signal peptidase I [K03100; EC 3.4.21.89]
- lspA (LQG66_30665): signal peptidase II [K03101; EC 3.4.23.36]
- ffh (LQG66_21815): signal recognition particle subunit SRP54 [K03106; EC 3.6.5.4]
- ftsY (LQG66_21775): fused signal recognition particle receptor [K03110]
- tatB (LQG66_06275): sec-independent protein translocase protein TatB [K03117]
- tatC (LQG66_06270): sec-independent protein translocase protein TatC [K03118]
- yajC (LQG66_06230): preprotein translocase subunit YajC [K03210]
- yidC (LQG66_25360): YidC/Oxa1 family membrane protein insertase [K03217]
